Organism: Solanum tuberosum
Source: MapMan bin assignment (PLAZA 5.0)

Genes assigned to this bin (1):
- LOC102585888 (centromere/kinetochore protein zw10 homolog)

MapMan bin: Vesicle trafficking > Golgi-ER retrograde trafficking > vesicle tethering > DSL1 tethering complex > component MIP1
Identifier: 22.2.3.2.2
Parent bin: Vesicle trafficking > Golgi-ER retrograde trafficking > vesicle tethering > DSL1 tethering complex
